Organism: Punica granatum
Source: MapMan bin assignment (PLAZA 5.0)

Genes assigned to this bin (6):
PGR002G0007, PGR002G0009, PGR031G0996, PGR042G3889, PGR044G0858, PGR044G1758

MapMan bin: Cell wall organisation > cellulose > cellulose synthase complex (CSC) > secondary cell wall CSC > regulatory protein (TED)
Identifier: 21.1.1.5.1
Parent bin: Cell wall organisation > cellulose > cellulose synthase complex (CSC) > secondary cell wall CSC
